Ribosome 30S subunit in archaeon GW2011 AR10

Genome GCA_000830275.1 (Other_Archaea); 15 of 21 orthologous groups present.

- RpsB, Ribosomal protein S2 (COG0052): QT03_C0001G0891 (AJF60377.1, 228 aa)
- RpsC, Ribosomal protein S3 (COG0092): QT03_C0001G0860 (AJF60347.1, 319 aa)
- RpsD, Ribosomal protein S4 or related protein (COG0522): QT03_C0001G0883 (AJF60370.1, 205 aa)
- RpsE, Ribosomal protein S5 (COG0098): QT03_C0001G0875 (AJF60362.1, 243 aa)
- RpsG, Ribosomal protein S7 (COG0049): QT03_C0001G0845 (AJF60332.1, 199 aa)
- RpsH, Ribosomal protein S8 (COG0096): QT03_C0001G0870 (AJF60357.1, 130 aa)
- RpsI, Ribosomal protein S9 (COG0103): QT03_C0001G0889 (AJF60375.1, 141 aa)
- RpsJ, Ribosomal protein S10 (COG0051): QT03_C0001G0848 (AJF60335.1, 102 aa)
- RpsK, Ribosomal protein S11 (COG0100): QT03_C0001G0884 (AJF60371.1, 128 aa)
- RpsL, Ribosomal protein S12 (COG0048): QT03_C0001G0844 (AJF60331.1, 142 aa)
- RpsM, Ribosomal protein S13 (COG0099): QT03_C0001G0882 (AJF60369.1, 181 aa)
- RpsN, Ribosomal protein S14 (COG0199): QT03_C0001G0869 (AJF60356.1, 50 aa)
- RpsO, Ribosomal protein S15P/S13E (COG0184): QT03_C0001G0920 (AJF60406.1, 169 aa)
- RpsQ, Ribosomal protein S17 (COG0186): QT03_C0001G0864 (AJF60351.1, 102 aa)
- RpsS, Ribosomal protein S19 (COG0185): QT03_C0001G0858 (AJF60345.1, 134 aa)
Not found in this genome: RpsA (COG0539), RpsF (COG0360), RpsP (COG0228), RpsR (COG0238), RpsT (COG0268), RpsU (COG0828)
